Organism: Paradesulfovibrio bizertensis SY-1, genome GCF_021391355.1 (Thermodesulfobacteriota); 1 of 12 orthologous groups of one pathway present.

- TadD, Flp/Tad pilus assembly pilotin TadD, contains TPR repeats (COG5010): LWC08_RS06780 (WP_159445997.1, 365 aa)
Not found in this genome: CpaA (COG4960), CpaB (COG3745), CpaC (COG4964), CpaE (COG4963), CpaF (COG4962), Flp (COG3847), RcpB (COG6008), TadB (COG4965), TadC (COG2064), TadE (COG4961), TadF (COG6007)

Pathway or system: Flp/Tad pili.
